Glycerophospholipid metabolism in Methylobacterium sp. 4-46
Subsystem of KBase model GCF_000019365.1, a genome-scale metabolic model of Methylobacterium sp. 4-46. It holds 92 reactions and 19 genes.
The model file names no subsystems; reactions are grouped by the subsystem or pathway that their identifiers have in BiGG, VMH, KEGG or MetaCyc, so a group may be only a fragment of its pathway.

reaction | equation | compartment | EC | gene rule | PMID
Lysophospholipase L1 (2-acylglycerophosphoethanolamine, n-C16:1) (periplasm) | H2O + 1-Acyl-sn-glycero-3-phosphoethanolamine hexadec-9-enoyl <=> H+ + Glycerophosphoethanolamine + hexadecenoate | cytosol | 3.1.1.5 | (M446_RS15000 and M446_RS07135) or M446_RS02010 | -
Lysophospholipase L2 (2-acylglycerophosphoethanolamine, n-C12:0) | H2O + 2-Acyl-sn-glycero-3-phosphoethanolamine dodecanoyl <=> H+ + Glycerophosphoethanolamine + ddca | cytosol | 3.1.1.5 | (M446_RS15000 and M446_RS07135) or M446_RS02010 | -
Lysophospholipase L1 (2-acylglycerophosphoethanolamine, n-C18:1) (periplasm) | H2O + L-2-Lysophosphatidylethanolamine <=> H+ + Glycerophosphoethanolamine + octadecenoate | cytosol | 3.1.1.5 | (M446_RS15000 and M446_RS07135) or M446_RS02010 | -
Lysophospholipase L2 (2-acylglycerophosphoethanolamine, n-C16:0) | H2O + 2-Acyl-sn-glycero-3-phosphoethanolamine (n-C16:0) <=> H+ + Palmitate + Glycerophosphoethanolamine | cytosol | 3.1.1.5 | (M446_RS15000 and M446_RS07135) or M446_RS02010 | -
Lysophospholipase L1 (2-acylglycerophosphotidate, n-C16:0) (periplasm) | H2O + 1-hexadecanoyl-sn-glycerol 3-phosphate <=> 2 H+ + Glycerol-3-phosphate + Palmitate | cytosol | 3.1.1.5 | (M446_RS15000 and M446_RS07135) or M446_RS02010 | -
Lysophospholipase L2 (2-acylglycerophosphotidate, n-C12:0) | H2O + 2-dodecanoyl-sn-glycerol 3-phosphate <=> 2 H+ + Glycerol-3-phosphate + ddca | cytosol | 3.1.1.5 | (M446_RS15000 and M446_RS07135) or M446_RS02010 | -
Lysophospholipase L1 (2-acylglycerophosphotidate, n-C12:0) (periplasm) | H2O + 1-dodecanoyl-sn-glycerol 3-phosphate <=> H+ + Glycerol-3-phosphate + ddca | cytosol | 3.1.1.5 | (M446_RS15000 and M446_RS07135) or M446_RS02010 | -
Lysophospholipase L2 (2-acylglycerophosphotidate, n-C18:1) | H2O + 2-octadec-11-enoyl-sn-glycerol 3-phosphate <=> 2 H+ + Glycerol-3-phosphate + octadecenoate | cytosol | 3.1.1.5 | (M446_RS15000 and M446_RS07135) or M446_RS02010 | -
Lysophospholipase L1 (2-acylglycerophosphotidate, n-C18:1) (periplasm) | H2O + 1-octadec-11-enoyl-sn-glycerol 3-phosphate <=> 2 H+ + Glycerol-3-phosphate + octadecenoate | cytosol | 3.1.1.5 | (M446_RS15000 and M446_RS07135) or M446_RS02010 | -
sn-Glycerol-3-phosphate:NADP+ 2-oxidoreductase | NADP + Glycerol-3-phosphate <=> NADPH + H+ + Glycerone-phosphate | cytosol | 1.1.1.94 | M446_RS21710 | -
sn-Glycerol-3-phosphate:NAD+ 2-oxidoreductase | NAD + Glycerol-3-phosphate <=> NADH + H+ + Glycerone-phosphate | cytosol | 1.1.1.8, 1.1.1.94 | M446_RS21710 | -
sn-Glycerol-3-phosphate:(acceptor) 2-oxidoreductase | FAD + H+ + Glycerol-3-phosphate <=> Glycerone-phosphate + FADH2 | cytosol | 1.1.5.3, 1.1.99.5 | M446_RS09325 | -
glycerol-3-phosphate acyltransferase (C18:0) | H+ + Glycerol-3-phosphate + Octadecanoyl-ACP => ACP + 1-octadecanoyl-sn-glycerol 3-phosphate | cytosol | 2.3.1.15 | M446_RS30140 and M446_RS20790 | -
Lysophospholipase L1 (2-acylglycerophosphotidate, n-C18:0) (periplasm) | H2O + 1-octadecanoyl-sn-glycerol 3-phosphate <=> H+ + Glycerol-3-phosphate + ocdca | cytosol | 3.1.1.5 | (M446_RS15000 and M446_RS07135) or M446_RS02010 | -
Phosphatidylglycerol synthase (n-C16:0) | Glycerol-3-phosphate + CDP-1,2-dihexadecanoylglycerol <=> CMP + Phosphatidylglycerophosphate dihexadecanoyl | cytosol | 2.7.8.5 | M446_RS12680 and M446_RS24865 | -
Phosphatidylglycerol synthase (n-C18:1) | Glycerol-3-phosphate + CDP-1,2-dioctadec-11-enoylglycerol <=> CMP + Phosphatidylglycerophosphate dioctadec-11-enoyl | cytosol | 2.7.8.5 | M446_RS12680 and M446_RS24865 | -
Lysophospholipase L2 (2-acylglycerophosphotidate, n-C18:0) | H2O + 2-octadecanoyl-sn-glycerol 3-phosphate <=> 2 H+ + Glycerol-3-phosphate + ocdca | cytosol | 3.1.1.5 | (M446_RS15000 and M446_RS07135) or M446_RS02010 | -
Lysophospholipase L2 (2-acylglycerophosphotidate, n-C16:1) | H2O + 2-hexadec-9-enoyl-sn-glycerol 3-phosphate <=> 2 H+ + Glycerol-3-phosphate + hexadecenoate | cytosol | 3.1.1.5 | (M446_RS15000 and M446_RS07135) or M446_RS02010 | -
glycerol-3-phosphate acyltransferase (C12:0) | Glycerol-3-phosphate + Dodecanoyl-ACP => ACP + 1-dodecanoyl-sn-glycerol 3-phosphate | cytosol | 2.3.1.15 | M446_RS30140 and M446_RS20790 | -
1-tetradecanoyl-sn-glycerol 3-phosphate O-acyltransferase (n-C12:0) | H+ + Dodecanoyl-ACP + 1-dodecanoyl-sn-glycerol 3-phosphate => ACP + 1,2-didodecanoyl-sn-glycerol 3-phosphate | cytosol | 2.3.1.51 | M446_RS16165 and M446_RS04570 | -
CDP-diacylglycerol synthetase (n-C12:0) | CTP + 1,2-didodecanoyl-sn-glycerol 3-phosphate <=> PPi + H+ + CDP-1,2-didodecanoylglycerol | cytosol | 2.7.7.41 | M446_RS03115 | -
Phosphatidylserine syntase (n-C12:0) | L-Serine + CDP-1,2-didodecanoylglycerol => CMP + 2 H+ + phosphatidylserine didodecanoyl | cytosol | 2.7.8.8 | M446_RS03410 | -
Phosphatidylserine decarboxylase (n-C12:0) | 2 H+ + phosphatidylserine didodecanoyl <=> CO2 + phosphatidylethanolamine didodecanoyl | cytosol | 4.1.1.65 | M446_RS03405 and M446_RS22160 | -
Phosphatidylglycerol synthase (n-C12:0) | Glycerol-3-phosphate + CDP-1,2-didodecanoylglycerol <=> CMP + Phosphatidylglycerophosphate didodecanoyl | cytosol | 2.7.8.5 | M446_RS12680 and M446_RS24865 | -
Phosphatidylglycerol synthase (n-C18:0) | Glycerol-3-phosphate + CDP-1,2-dioctadecanoylglycerol <=> CMP + Phosphatidylglycerophosphate dioctadecanoyl | cytosol | 2.7.8.5 | M446_RS12680 and M446_RS24865 | -
phosphatidylglycerol phosphate phosphatase (n-C18:0) | H2O + Phosphatidylglycerophosphate dioctadecanoyl => Phosphate + H+ + Phosphatidylglycerol dioctadecanoyl | cytosol | 3.1.3.27 | - | -
Lysophospholipase L2 (2-acylglycerophosphotidate, n-C16:0) | H2O + 2-hexadecanoyl-sn-glycerol 3-phosphate <=> 2 H+ + Glycerol-3-phosphate + Palmitate | cytosol | 3.1.1.5 | (M446_RS15000 and M446_RS07135) or M446_RS02010 | -
glycerol-3-phosphate acyltransferase (C14:0) | Glycerol-3-phosphate + Myristoyl-ACP => ACP + 1-tetradecanoyl-sn-glycerol 3-phosphate | cytosol | 2.3.1.15 | M446_RS30140 and M446_RS20790 | -
1-tetradecanoyl-sn-glycerol 3-phosphate O-acyltransferase (n-C14:0) | H+ + Myristoyl-ACP + 1-tetradecanoyl-sn-glycerol 3-phosphate => ACP + 1,2-ditetradecanoyl-sn-glycerol 3-phosphate | cytosol | 2.3.1.51 | M446_RS16165 and M446_RS04570 | -
CDP-diacylglycerol synthetase (n-C14:0) | CTP + 1,2-ditetradecanoyl-sn-glycerol 3-phosphate <=> PPi + H+ + CDP-1,2-ditetradecanoylglycerol | cytosol | 2.7.7.41 | M446_RS03115 | -
Phosphatidylserine syntase (n-C14:0) | L-Serine + CDP-1,2-ditetradecanoylglycerol => CMP + 2 H+ + phosphatidylserine ditetradecanoyl | cytosol | 2.7.8.8 | M446_RS03410 | -
Phosphatidylserine decarboxylase (n-C14:0) | 2 H+ + phosphatidylserine ditetradecanoyl <=> CO2 + phosphatidylethanolamine ditetradecanoyl | cytosol | 4.1.1.65 | M446_RS03405 and M446_RS22160 | -
Phosphatidylglycerol synthase (n-C14:0) | Glycerol-3-phosphate + CDP-1,2-ditetradecanoylglycerol <=> CMP + Phosphatidylglycerophosphate ditetradecanoyl | cytosol | 2.7.8.5 | M446_RS12680 and M446_RS24865 | -
Lysophospholipase L1 (2-acylglycerophosphotidate, n-C14:0) (periplasm) | H2O + 1-tetradecanoyl-sn-glycerol 3-phosphate <=> H+ + Glycerol-3-phosphate + Myristic acid | cytosol | 3.1.1.5 | (M446_RS15000 and M446_RS07135) or M446_RS02010 | -
glycerol-3-phosphate acyltransferase (C18:1) | 2 H+ + Glycerol-3-phosphate + Octadecenoyl-ACP => ACP + 1-octadec-11-enoyl-sn-glycerol 3-phosphate | cytosol | 2.3.1.15 | M446_RS30140 and M446_RS20790 | -
1-octadec-7-enoyl-sn-glycerol 3-phosphate O-acyltransferase (n-C18:1) | H+ + Octadecenoyl-ACP + 1-octadec-11-enoyl-sn-glycerol 3-phosphate => ACP + 1,2-dioctadec-11-enoyl-sn-glycerol 3-phosphate | cytosol | 2.3.1.51 | M446_RS16165 and M446_RS04570 | -
CDP-diacylglycerol synthetase (n-C18:1) | CTP + 1,2-dioctadec-11-enoyl-sn-glycerol 3-phosphate <=> PPi + H+ + CDP-1,2-dioctadec-11-enoylglycerol | cytosol | 2.7.7.41 | M446_RS03115 | -
Phosphatidylserine syntase (n-C18:1) | L-Serine + CDP-1,2-dioctadec-11-enoylglycerol => CMP + 2 H+ + phosphatidylserine dioctadec-11-enoyl | cytosol | 2.7.8.8 | M446_RS03410 | -
Phosphatidylserine decarboxylase (n-C18:1) | 2 H+ + phosphatidylserine dioctadec-11-enoyl <=> CO2 + phosphatidylethanolamine dioctadec-11-enoyl | cytosol | 4.1.1.65 | M446_RS03405 and M446_RS22160 | -
Phosphatidylglycerol synthase (n-C14:1) | Glycerol-3-phosphate + CDP-1,2-ditetradec-7-enoylglycerol <=> CMP + Phosphatidylglycerophosphate ditetradec-7-enoyl | cytosol | 2.7.8.5 | M446_RS12680 and M446_RS24865 | -
Lysophospholipase L2 (2-acylglycerophosphotidate, n-C14:0) | H2O + 2-tetradecanoyl-sn-glycerol 3-phosphate <=> 2 H+ + Glycerol-3-phosphate + Myristic acid | cytosol | 3.1.1.5 | (M446_RS15000 and M446_RS07135) or M446_RS02010 | -
glycerol-3-phosphate acyltransferase (C14:1) | 2 H+ + Glycerol-3-phosphate + Tetradecenoyl-ACP => ACP + 1-tetradec-7-enoyl-sn-glycerol 3-phosphate | cytosol | 2.3.1.15 | M446_RS30140 and M446_RS20790 | -
Lysophospholipase L1 (2-acylglycerophosphotidate, n-C14:1) (periplasm) | H2O + 1-tetradec-7-enoyl-sn-glycerol 3-phosphate => 2 H+ + Glycerol-3-phosphate + tetradecenoate | cytosol | 3.1.1.5 | (M446_RS15000 and M446_RS07135) or M446_RS02010 | -
glycerol-3-phosphate acyltransferase (C16:1) | 2 H+ + Glycerol-3-phosphate + Hexadecenoyl-ACP => ACP + 1-hexadec-9-enoyl-sn-glycerol 3-phosphate | cytosol | 2.3.1.15 | M446_RS30140 and M446_RS20790 | -
1-hexadec-7-enoyl-sn-glycerol 3-phosphate O-acyltransferase (n-C16:1) | H+ + Hexadecenoyl-ACP + 1-hexadec-9-enoyl-sn-glycerol 3-phosphate => ACP + 1,2-dihexadec-9-enoyl-sn-glycerol 3-phosphate | cytosol | 2.3.1.51 | M446_RS16165 and M446_RS04570 | -
CDP-diacylglycerol synthetase (n-C16:1) | CTP + 1,2-dihexadec-9-enoyl-sn-glycerol 3-phosphate <=> PPi + H+ + CDP-1,2-dihexadec-9-enoylglycerol | cytosol | 2.7.7.41 | M446_RS03115 | -
Phosphatidylserine syntase (n-C16:1) | L-Serine + CDP-1,2-dihexadec-9-enoylglycerol => CMP + 2 H+ + phosphatidylserine dihexadec-9-enoyl | cytosol | 2.7.8.8 | M446_RS03410 | -
Phosphatidylserine decarboxylase (n-C16:1) | 2 H+ + phosphatidylserine dihexadec-9-enoyl <=> CO2 + phosphatidylethanolamine dihexadec-9enoyl | cytosol | 4.1.1.65 | M446_RS03405 and M446_RS22160 | -
Phosphatidylglycerol synthase (n-C16:1) | Glycerol-3-phosphate + CDP-1,2-dihexadec-9-enoylglycerol <=> CMP + Phosphatidylglycerophosphate dihexadec-9-enoyl | cytosol | 2.7.8.5 | M446_RS12680 and M446_RS24865 | -
Lysophospholipase L1 (2-acylglycerophosphotidate, n-C16:1) (periplasm) | H2O + 1-hexadec-9-enoyl-sn-glycerol 3-phosphate <=> 2 H+ + Glycerol-3-phosphate + hexadecenoate | cytosol | 3.1.1.5 | (M446_RS15000 and M446_RS07135) or M446_RS02010 | -
glycerol-3-phosphate acyltransferase (C16:0) | 2 H+ + Glycerol-3-phosphate + Palmitoyl-ACP => ACP + 1-hexadecanoyl-sn-glycerol 3-phosphate | cytosol | 2.3.1.15 | M446_RS30140 and M446_RS20790 | -
1-hexadecanoyl-sn-glycerol 3-phosphate O-acyltransferase (n-C16:0) | H+ + Palmitoyl-ACP + 1-hexadecanoyl-sn-glycerol 3-phosphate => ACP + 1,2-dihexadecanoyl-sn-glycerol 3-phosphate | cytosol | 2.3.1.51 | M446_RS16165 and M446_RS04570 | -
CDP-diacylglycerol synthetase (n-C16:0) | CTP + 1,2-dihexadecanoyl-sn-glycerol 3-phosphate <=> PPi + H+ + CDP-1,2-dihexadecanoylglycerol | cytosol | 2.7.7.41 | M446_RS03115 | -
Phosphatidylserine syntase (n-C16:0) | L-Serine + CDP-1,2-dihexadecanoylglycerol => CMP + 2 H+ + phosphatidylserine dihexadecanoyl | cytosol | 2.7.8.8 | M446_RS03410 | -
Phosphatidylserine decarboxylase (n-C16:0) | 2 H+ + phosphatidylserine dihexadecanoyl <=> CO2 + phosphatidylethanolamine dihexadecanoyl | cytosol | 4.1.1.65 | M446_RS03405 and M446_RS22160 | -
Lysophospholipase L1 (2-acylglycerophosphoglycerol, n-C16:1) (periplasm) | H2O + 1-Acyl-sn-glycero-3-phosphoglycerol hexadec-9-enoyl <=> H+ + Glycerophosphoglycerol + hexadecenoate | cytosol | 3.1.1.5 | (M446_RS15000 and M446_RS07135) or M446_RS02010 | -
Glycerophosphodiester phosphodiesterase (Glycerophosphoglycerol) | H2O + Glycerophosphoglycerol => H+ + Glycerol-3-phosphate + Glycerol | cytosol | 3.1.4.46 | M446_RS22800 and M446_RS31630 | -
Lysophospholipase L2 (2-acylglycerophosphoglycerol, n-C12:0) | H2O + 2-Acyl-sn-glycero-3-phosphoglycerol dodecanoyl <=> H+ + ddca + Glycerophosphoglycerol | cytosol | 3.1.1.5 | (M446_RS15000 and M446_RS07135) or M446_RS02010 | -
Lysophospholipase L1 (2-acylglycerophosphoethanolamine, n-C12:0) (periplasm) | H2O + 1-Acyl-sn-glycero-3-phosphoethanolamine dodecanoyl <=> H+ + Glycerophosphoethanolamine + ddca | cytosol | 3.1.1.5 | (M446_RS15000 and M446_RS07135) or M446_RS02010 | -
Lysophospholipase L2 (2-acylglycerophosphoethanolamine, n-C18:1) | H2O + 2-Acyl-sn-glycero-3-phosphoethanolamine octadec-11-enoyl <=> H+ + Glycerophosphoethanolamine + octadecenoate | cytosol | 3.1.1.5 | (M446_RS15000 and M446_RS07135) or M446_RS02010 | -
Lysophospholipase L2 (2-acylglycerophosphoethanolamine, n-C14:0) | H2O + 2-Acyl-sn-glycero-3-phosphoethanolamine tetradecanoyl <=> H+ + Glycerophosphoethanolamine + Myristic acid | cytosol | 3.1.1.5 | (M446_RS15000 and M446_RS07135) or M446_RS02010 | -
Lysophospholipase L2 (2-acylglycerophosphoethanolamine, n-C18:0) | H2O + 2-Acyl-sn-glycero-3-phosphoethanolamine (n-C18:0) <=> H+ + Glycerophosphoethanolamine + ocdca | cytosol | 3.1.1.5 | (M446_RS15000 and M446_RS07135) or M446_RS02010 | -
Lysophospholipase L1 (2-acylglycerophosphoethanolamine, n-C14:0) (periplasm) | H2O + 1-Acyl-sn-glycero-3-phosphoethanolamine tetradecanoyl <=> H+ + Glycerophosphoethanolamine + Myristic acid | cytosol | 3.1.1.5 | (M446_RS15000 and M446_RS07135) or M446_RS02010 | -
sn-Glycero-3-phosphoethanolamine glycerophosphohydrolase | H2O + Glycerophosphoethanolamine => H+ + Glycerol-3-phosphate + Aminoethanol | cytosol | 3.1.4.2, 3.1.4.46 | M446_RS22800 and M446_RS31630 | -
ethanolamine ammonia-lyase (acetaldehyde-forming) | Aminoethanol => NH3 + Acetaldehyde | cytosol | 4.3.1.7 | M446_RS04085 or M446_RS04090 | -
Lysophospholipase L1 (2-acylglycerophosphoethanolamine, n-C16:0) (periplasm) | H2O + 1-Acyl-sn-glycero-3-phosphoethanolamine hexadecanoyl <=> H+ + Palmitate + Glycerophosphoethanolamine | cytosol | 3.1.1.5 | (M446_RS15000 and M446_RS07135) or M446_RS02010 | -
Lysophospholipase L1 (2-acylglycerophosphoglycerol, n-C16:0) (periplasm) | H2O + 1-Acyl-sn-glycero-3-phosphoglycerol hexadecanoyl <=> H+ + Palmitate + Glycerophosphoglycerol | cytosol | 3.1.1.5 | (M446_RS15000 and M446_RS07135) or M446_RS02010 | -
Lysophospholipase L2 (2-acylglycerophosphoglycerol, n-C16:0) | H2O + 2-Acyl-sn-glycero-3-phosphoglycerol hexadecanoyl <=> H+ + Palmitate + Glycerophosphoglycerol | cytosol | 3.1.1.5 | (M446_RS15000 and M446_RS07135) or M446_RS02010 | -
Lysophospholipase L1 (2-acylglycerophosphoglycerol, n-C18:0) (periplasm) | H2O + 1-Acyl-sn-glycero-3-phosphoglycerol octadecanoyl <=> H+ + ocdca + Glycerophosphoglycerol | cytosol | 3.1.1.5 | (M446_RS15000 and M446_RS07135) or M446_RS02010 | -
Lysophospholipase L2 (2-acylglycerophosphoglycerol, n-C18:0) | H2O + 2-Acyl-sn-glycero-3-phosphoglycerol octadecanoyl <=> H+ + ocdca + Glycerophosphoglycerol | cytosol | 3.1.1.5 | (M446_RS15000 and M446_RS07135) or M446_RS02010 | -
Lysophospholipase L1 (2-acylglycerophosphoglycerol, n-C14:1) (periplasm) | H2O + 1-Acyl-sn-glycero-3-phosphoglycerol tetradec-7-enoyl <=> H+ + Glycerophosphoglycerol + tetradecenoate | cytosol | 3.1.1.5 | (M446_RS15000 and M446_RS07135) or M446_RS02010 | -
Lysophospholipase L2 (2-acylglycerophosphoglycerol, n-C14:0) | H2O + 2-Acyl-sn-glycero-3-phosphoglycerol tetradecanoyl <=> H+ + Glycerophosphoglycerol + Myristic acid | cytosol | 3.1.1.5 | (M446_RS15000 and M446_RS07135) or M446_RS02010 | -
Lysophospholipase L2 (2-acylglycerophosphoglycerol, n-C18:1) | H2O + 2-Acyl-sn-glycero-3-phosphoglycerol octadec-11-enoyl <=> H+ + Glycerophosphoglycerol + octadecenoate | cytosol | 3.1.1.5 | (M446_RS15000 and M446_RS07135) or M446_RS02010 | -
Lysophospholipase L1 (2-acylglycerophosphoglycerol, n-C12:0) (periplasm) | H2O + 1-Acyl-sn-glycero-3-phosphoglycerol dodecanoyl <=> H+ + ddca + Glycerophosphoglycerol | cytosol | 3.1.1.5 | (M446_RS15000 and M446_RS07135) or M446_RS02010 | -
Lysophospholipase L1 (2-acylglycerophosphoglycerol, n-C14:0) (periplasm) | H2O + 1-Acyl-sn-glycero-3-phosphoglycerol tetradecanoyl <=> H+ + Glycerophosphoglycerol + Myristic acid | cytosol | 3.1.1.5 | (M446_RS15000 and M446_RS07135) or M446_RS02010 | -
Lysophospholipase L1 (2-acylglycerophosphoglycerol, n-C18:1) (periplasm) | H2O + 1-Acyl-sn-glycero-3-phosphoglycerol octadec-11-enoyl <=> H+ + Glycerophosphoglycerol + octadecenoate | cytosol | 3.1.1.5 | (M446_RS15000 and M446_RS07135) or M446_RS02010 | -
Lysophospholipase L2 (2-acylglycerophosphoglycerol, n-C16:1) | H2O + 2-Acyl-sn-glycero-3-phosphoglycerol hexadec-9-enoyl <=> H+ + Glycerophosphoglycerol + hexadecenoate | cytosol | 3.1.1.5 | (M446_RS15000 and M446_RS07135) or M446_RS02010 | -
Lysophospholipase L2 (2-acylglycerophosphoethanolamine, n-C16:1) | H2O + 2-Acyl-sn-glycero-3-phosphoethanolamine hexadec-9-enoyl <=> H+ + Glycerophosphoethanolamine + hexadecenoate | cytosol | 3.1.1.5 | (M446_RS15000 and M446_RS07135) or M446_RS02010 | -
Lysophospholipase L1 (2-acylglycerophosphoethanolamine, n-C14:1) (periplasm) | H2O + 1-Acyl-sn-glycero-3-phosphoethanolamine tetradec-7-enoyl <=> H+ + Glycerophosphoethanolamine + tetradecenoate | cytosol | 3.1.1.5 | (M446_RS15000 and M446_RS07135) or M446_RS02010 | -
1-tetradec-7-enoyl-sn-glycerol 3-phosphate O-acyltransferase (n-C14:1) | H+ + Tetradecenoyl-ACP + 1-tetradec-7-enoyl-sn-glycerol 3-phosphate => ACP + 1,2-ditetradec-7-enoyl-sn-glycerol 3-phosphate | cytosol | 2.3.1.51 | M446_RS16165 and M446_RS04570 | -
CDP-diacylglycerol synthetase (n-C14:1) | CTP + 1,2-ditetradec-7-enoyl-sn-glycerol 3-phosphate <=> PPi + H+ + CDP-1,2-ditetradec-7-enoylglycerol | cytosol | 2.7.7.41 | M446_RS03115 | -
Phosphatidylserine syntase (n-C14:1) | L-Serine + CDP-1,2-ditetradec-7-enoylglycerol => CMP + 2 H+ + phosphatidylserine ditetradec-7-enoyl | cytosol | 2.7.8.8 | M446_RS03410 | -
Phosphatidylserine decarboxylase (n-C14:1) | 2 H+ + phosphatidylserine ditetradec-7-enoyl <=> CO2 + phosphatidylethanolamine ditetradec-7-enoyl | cytosol | 4.1.1.65 | M446_RS03405 and M446_RS22160 | -
1-octadecanoyl-sn-glycerol 3-phosphate O-acyltransferase (n-C18:0) | 2 H+ + Octadecanoyl-ACP + 1-octadecanoyl-sn-glycerol 3-phosphate => ACP + 1,2-dioctadecanoyl-sn-glycerol 3-phosphate | cytosol | 2.3.1.51 | M446_RS16165 and M446_RS04570 | -
CDP-diacylglycerol synthetase (n-C18:0) | CTP + 1,2-dioctadecanoyl-sn-glycerol 3-phosphate <=> PPi + H+ + CDP-1,2-dioctadecanoylglycerol | cytosol | 2.7.7.41 | M446_RS03115 | -
Phosphatidylserine syntase (n-C18:0) | L-Serine + CDP-1,2-dioctadecanoylglycerol => CMP + 2 H+ + phosphatidylserine dioctadecanoyl | cytosol | 2.7.8.8 | M446_RS03410 | -
Phosphatidylserine decarboxylase (n-C18:0) | 2 H+ + phosphatidylserine dioctadecanoyl <=> CO2 + phosphatidylethanolamine dioctadecanoyl | cytosol | 4.1.1.65 | M446_RS03405 and M446_RS22160 | -
sn-Glycero-3-phosphocholine glycerophosphohydrolase | H2O + Glycerophosphocholine => H+ + Glycerol-3-phosphate + Choline | cytosol | 3.1.4.2, 3.1.4.46 | M446_RS22800 and M446_RS31630 | -
Lysophospholipase L2 (2-acylglycerophosphoglycerol, n-C14:1) | H2O + 2-Acyl-sn-glycero-3-phosphoglycerol tetradec-7-enoyl => H+ + Glycerophosphoglycerol + tetradecenoate | cytosol | 3.1.1.5 | (M446_RS15000 and M446_RS07135) or M446_RS02010 | -
Lysophospholipase L2 (2-acylglycerophosphoethanolamine, n-C14:1) | H2O + 2-Acyl-sn-glycero-3-phosphoethanolamine tetradec-7-enoyl => H+ + Glycerophosphoethanolamine + tetradecenoate | cytosol | 3.1.1.5 | (M446_RS15000 and M446_RS07135) or M446_RS02010 | -
Lysophospholipase L1 (2-acylglycerophosphoethanolamine, n-C18:0) (periplasm) | H2O + H+ + L-2-Lysophosphatidylethanolamine => Glycerophosphoethanolamine + ocdca | cytosol | 3.1.1.5 | (M446_RS15000 and M446_RS07135) or M446_RS02010 | -
Lysophospholipase L2 (2-acylglycerophosphotidate, n-C14:1) | H2O + 2-tetradec-7-enoyl-sn-glycerol 3-phosphate => 2 H+ + Glycerol-3-phosphate + tetradecenoate | cytosol | 3.1.1.5 | (M446_RS15000 and M446_RS07135) or M446_RS02010 | -